One subsystem of EMBL GEMs Mycobacterium cosmeticum DSM 44829, a genome-scale metabolic model of Mycobacterium cosmeticum DSM 44829: 22 reactions and 26 genes.
The model file names no subsystems; reactions are grouped by the subsystem or pathway that their identifiers have in BiGG, VMH, KEGG or MetaCyc, so a group may be only a fragment of its pathway.

- L-Aspartate + GTP + IMP → N6-(1,2-Dicarboxyethyl)-AMP + GDP + 2 H+ + Phosphate in the cytosol. Adenylosuccinate synthase (EC 6.3.4.4), encoded by WP_036401022.1.
- N6-(1,2-Dicarboxyethyl)-AMP ⇌ AMP + Fumarate in the cytosol. Adenylsuccinate lyase (EC 4.3.2.2), encoded by WP_036398883.1.
- (S)-2-[5-Amino-1-(5-phospho-D-ribosyl)imidazole-4-carboxamido]succinate ⇌ 5-Amino-1-(5-Phospho-D-ribosyl)imidazole-4-carboxamide + Fumarate in the cytosol. Adenylosuccinate lyase (EC 4.3.2.2), encoded by WP_036398883.1.
- 10-Formyltetrahydrofolate + 5-Amino-1-(5-Phospho-D-ribosyl)imidazole-4-carboxamide ⇌ 5-Formamido-1-(5-phospho-D-ribosyl)imidazole-4-carboxamide + 5,6,7,8-Tetrahydrofolate in the cytosol. Phosphoribosylaminoimidazolecarboxamide formyltransferase (EC 2.1.2.3), encoded by WP_036397240.1.
- H2O + IMP ⇌ 5-Formamido-1-(5-phospho-D-ribosyl)imidazole-4-carboxamide in the cytosol. IMP cyclohydrolase (EC 3.5.4.10), encoded by WP_036397240.1.
- 10-Formyltetrahydrofolate + N1-(5-Phospho-D-ribosyl)glycinamide ⇌ N2-Formyl-N1-(5-phospho-D-ribosyl)glycinamide + H+ + 5,6,7,8-Tetrahydrofolate in the cytosol. Phosphoribosylglycinamide formyltransferase (EC 2.1.2.2), encoded by WP_024451649.1 or WP_084172547.1.
- ATP + N2-Formyl-N1-(5-phospho-D-ribosyl)glycinamide + L-Glutamine + H2O → ADP + 2-(Formamido)-N1-(5-phospho-D-ribosyl)acetamidine + L-Glutamate + H+ + Phosphate in the cytosol. Phosphoribosylformylglycinamidine synthase (EC 6.3.5.3), encoded by WP_036397490.1 and WP_036398872.1.
- ATP + 2-(Formamido)-N1-(5-phospho-D-ribosyl)acetamidine → ADP + 5-amino-1-(5-phospho-D-ribosyl)imidazole + 2 H+ + Phosphate in the cytosol. Phosphoribosylaminoimidazole synthase (EC 6.3.3.1), encoded by WP_024450123.1.
- L-Aspartate + Carbamoyl phosphate → N-Carbamoyl-L-aspartate + H+ + Phosphate in the cytosol. Aspartate carbamoyltransferase (EC 2.1.3.2), encoded by WP_036403728.1.
- (S)-Dihydroorotate + H2O ⇌ N-Carbamoyl-L-aspartate + H+ in the cytosol. Dihydroorotase (EC 3.5.2.3), encoded by WP_036396824.1 or WP_036403730.1.
- ATP + L-Glutamine + H2O + UTP → ADP + CTP + L-Glutamate + 2 H+ + Phosphate in the cytosol. CTP synthase (glutamine) (EC 6.3.4.2), encoded by WP_036395821.1.
- (S)-Dihydroorotate + Ubiquinone-8 → Orotate + Ubiquinol-8 in the cytosol. Dihydoorotic acid dehydrogenase (quinone8), encoded by WP_036399832.1.
- Orotidine 5'-phosphate + Diphosphate ⇌ Orotate + 5-Phospho-alpha-D-ribose 1-diphosphate in the cytosol. Orotate phosphoribosyltransferase (EC 2.4.2.10), encoded by WP_036397887.1.
- L-Glutamine + H2O + 5-Phospho-alpha-D-ribose 1-diphosphate → L-Glutamate + Diphosphate + 5-Phospho-beta-D-ribosylamine in the cytosol. Glutamine phosphoribosyldiphosphate amidotransferase (EC 2.4.2.14), encoded by WP_024454013.1 or WP_036398868.1.
- ATP + Glycine + 5-Phospho-beta-D-ribosylamine ⇌ ADP + N1-(5-Phospho-D-ribosyl)glycinamide + H+ + Phosphate in the cytosol. Phosphoribosylglycinamide synthase (EC 6.3.4.13), encoded by WP_036397513.1.
- ATP + Formate + N1-(5-Phospho-D-ribosyl)glycinamide → ADP + N2-Formyl-N1-(5-phospho-D-ribosyl)glycinamide + H+ + Phosphate in the cytosol. GAR transformylase-T (EC 2.1.2.-), encoded by WP_036397032.1.
- (S)-Dihydroorotate + Menaquinone 8 → Menaquinol 8 + Orotate in the cytosol. Dihydroorotic acid (menaquinone-8), encoded by WP_036399832.1.
- H2O + IMP + NAD+ → H+ + NADH + Xanthosine 5'-phosphate in the cytosol. IMP dehydrogenase (EC 1.1.1.205), encoded by WP_036404730.1 or (WP_024455161.1 and WP_036395678.1 and WP_036401832.1).
- ATP + Ammonium + Xanthosine 5'-phosphate → AMP + GMP + 2 H+ + Diphosphate in the cytosol. GMP synthase (EC 6.3.5.2), encoded by WP_051561096.1.
- ATP + L-Glutamine + H2O + Xanthosine 5'-phosphate → AMP + L-Glutamate + GMP + 2 H+ + Diphosphate in the cytosol. GMP synthase (EC 6.3.5.2), encoded by WP_024455154.1 or WP_051561096.1.
- H+ + Orotidine 5'-phosphate → CO2 + UMP in the cytosol. Orotidine-5'-phosphate decarboxylase (EC 4.1.1.23), encoded by WP_024452839.1.
- 5-amino-1-(5-phospho-D-ribosyl)imidazole-4-carboxylate + L-Aspartate + ATP → (S)-2-[5-Amino-1-(5-phospho-D-ribosyl)imidazole-4-carboxamido]succinate + ADP + H+ + Phosphate in the cytosol. Phosphoribosylaminoimidazolesuccinocarboxamide synthase (EC 6.3.2.6), encoded by WP_036397505.1.

Genes: WP_036398883.1, WP_036401022.1, WP_036397240.1, WP_036403728.1, WP_036395821.1, WP_036399832.1, WP_036396824.1, WP_036403730.1, WP_024451649.1, WP_084172547.1, WP_036397032.1, WP_024454013.1, WP_036398868.1, WP_051561096.1, WP_024455154.1, WP_036404730.1, WP_024455161.1, WP_036395678.1, WP_036401832.1, WP_024452839.1, WP_036397887.1, WP_036397513.1, WP_024450123.1, WP_036397505.1, WP_036397490.1, WP_036398872.1

Subsystem: Purine and Pyrimidine Biosynthesis